Triacylglycerol biosynthesis in Rugosimonospora africana

Class: Glycerolipid metabolism. Proteins placed by automatic annotation (unreviewed entries).

Member: diacylglycerol O-acyltransferase (EC 2.3.1.20). Genes: Raf01_60720 (A0A8J3QY28)
  an acyl-CoA + a 1,2-diacyl-sn-glycerol = a triacyl-sn-glycerol + CoA [RHEA:10868]
